Pyridoxal 5'-phosphate biosynthesis in Bifidobacterium canis

Class: Cofactor biosynthesis. Proteins placed by automatic annotation (unreviewed entries).

Member: pyridoxal 5'-phosphate synthase (glutamine hydrolyzing) (EC 4.3.3.6). Genes: pdxS (GSD1FS_1242, A0A7K1J5U6)
  aldehydo-D-ribose 5-phosphate + D-glyceraldehyde 3-phosphate + L-glutamine = pyridoxal 5'-phosphate + L-glutamate + phosphate + 3 H2O + H(+) [RHEA:31507]
Member: pyridoxal 5'-phosphate synthase (glutamine hydrolyzing) (EC 4.3.3.6); glutaminase (EC 3.5.1.2). Genes: pdxT (GSD1FS_1243, A0A7K1J625)
  aldehydo-D-ribose 5-phosphate + D-glyceraldehyde 3-phosphate + L-glutamine = pyridoxal 5'-phosphate + L-glutamate + phosphate + 3 H2O + H(+) [RHEA:31507]
  L-glutamine + H2O = L-glutamate + NH4(+) [RHEA:15889]
